IMP biosynthesis via de novo pathway in Lacticaseibacillus saniviri JCM 17471 = DSM 24301

Class: Purine metabolism. Proteins placed by automatic annotation (unreviewed entries).

Sub-pathway: IMP from 5-formamido-1-(5-phospho-D-ribosyl)imidazole-4-carboxamide
Step 1 of 1: IMP cyclohydrolase (EC 3.5.4.10); phosphoribosylaminoimidazolecarboxamide formyltransferase (EC 2.1.2.3). Genes: purH (IV56_GL001191, A0A0R2MSA0)
  IMP + H2O = 5-formamido-1-(5-phospho-D-ribosyl)imidazole-4-carboxamide [RHEA:18445]
  (6R)-10-formyltetrahydrofolate + 5-amino-1-(5-phospho-beta-D-ribosyl)imidazole-4-carboxamide = 5-formamido-1-(5-phospho-D-ribosyl)imidazole-4-carboxamide + (6S)-5,6,7,8-tetrahydrofolate [RHEA:22192]

Sub-pathway: N(1)-(5-phospho-D-ribosyl)glycinamide from 5-phospho-alpha-D-ribose 1-diphosphate
Step 1 of 2: amidophosphoribosyltransferase (EC 2.4.2.14). Genes: purF (IV56_GL001194, A0A0R2MU89)
  5-phospho-beta-D-ribosylamine + L-glutamate + diphosphate = 5-phospho-alpha-D-ribose 1-diphosphate + L-glutamine + H2O [RHEA:14905]
Step 2 of 2: phosphoribosylamine--glycine ligase (EC 6.3.4.13). Genes: purD (IV56_GL001190, A0A0R2MS60)
  5-phospho-beta-D-ribosylamine + glycine + ATP = N(1)-(5-phospho-beta-D-ribosyl)glycinamide + ADP + phosphate + H(+) [RHEA:17453]

Sub-pathway: N(2)-formyl-N(1)-(5-phospho-D-ribosyl)glycinamide from N(1)-(5-phospho-D-ribosyl)glycinamide (10-formyl THF route)
Step 1 of 1: phosphoribosylglycinamide formyltransferase 1 (EC 2.1.2.2). Genes: purN (IV56_GL001192, A0A0R2N0B1)
  N(1)-(5-phospho-beta-D-ribosyl)glycinamide + (6R)-10-formyltetrahydrofolate = N(2)-formyl-N(1)-(5-phospho-beta-D-ribosyl)glycinamide + (6S)-5,6,7,8-tetrahydrofolate + H(+) [RHEA:15053]

Sub-pathway: 5-amino-1-(5-phospho-D-ribosyl)imidazole from N(2)-formyl-N(1)-(5-phospho-D-ribosyl)glycinamide
Step 1 of 2: phosphoribosylformylglycinamidine synthase (EC 6.3.5.3). Genes: purS (IV56_GL001197, A0A0R2MS58), purL (IV56_GL001195, A0A0R2MX72)
  N(2)-formyl-N(1)-(5-phospho-beta-D-ribosyl)glycinamide + L-glutamine + ATP + H2O = 2-formamido-N(1)-(5-O-phospho-beta-D-ribosyl)acetamidine + L-glutamate + ADP + phosphate + H(+) [RHEA:17129]
Step 1 of 2: phosphoribosylformylglycinamidine synthase (EC 6.3.5.3); glutaminase (EC 3.5.1.2). Genes: purQ (IV56_GL001196, A0A0R2MS71)
  N(2)-formyl-N(1)-(5-phospho-beta-D-ribosyl)glycinamide + L-glutamine + ATP + H2O = 2-formamido-N(1)-(5-O-phospho-beta-D-ribosyl)acetamidine + L-glutamate + ADP + phosphate + H(+) [RHEA:17129]
  L-glutamine + H2O = L-glutamate + NH4(+) [RHEA:15889]
Step 2 of 2: phosphoribosylformylglycinamidine cyclo-ligase (EC 6.3.3.1). Genes: purM (IV56_GL001193, A0A0R2MW19)
  2-formamido-N(1)-(5-O-phospho-beta-D-ribosyl)acetamidine + ATP = 5-amino-1-(5-phospho-beta-D-ribosyl)imidazole + ADP + phosphate + H(+) [RHEA:23032]

Sub-pathway: 5-amino-1-(5-phospho-D-ribosyl)imidazole-4-carboxylate from 5-amino-1-(5-phospho-D-ribosyl)imidazole (N5-CAIR route)
Step 1 of 2: 5-(carboxyamino)imidazole ribonucleotide synthase (EC 6.3.4.18). Genes: purK (IV56_GL001199, A0A0R2MS68)
  5-amino-1-(5-phospho-beta-D-ribosyl)imidazole + hydrogencarbonate + ATP = 5-carboxyamino-1-(5-phospho-D-ribosyl)imidazole + ADP + phosphate + 2 H(+) [RHEA:19317]
Step 2 of 2: 5-(carboxyamino)imidazole ribonucleotide mutase (EC 5.4.99.18). Genes: purE (IV56_GL001200, A0A0R2MVL8)
  5-carboxyamino-1-(5-phospho-D-ribosyl)imidazole + H(+) = 5-amino-1-(5-phospho-D-ribosyl)imidazole-4-carboxylate [RHEA:13193]

Sub-pathway: 5-amino-1-(5-phospho-D-ribosyl)imidazole-4-carboxamide from 5-amino-1-(5-phospho-D-ribosyl)imidazole-4-carboxylate
Step 1 of 2: phosphoribosylaminoimidazolesuccinocarboxamide synthase (EC 6.3.2.6). Genes: purC (IV56_GL001198, A0A0R2MW05)
  5-amino-1-(5-phospho-D-ribosyl)imidazole-4-carboxylate + L-aspartate + ATP = (2S)-2-[5-amino-1-(5-phospho-beta-D-ribosyl)imidazole-4-carboxamido]succinate + ADP + phosphate + 2 H(+) [RHEA:22628]
Step 2 of 2: adenylosuccinate lyase (EC 4.3.2.2). Genes: IV56_GL002035 (A0A0R2MQY6)
  (2S)-2-[5-amino-1-(5-phospho-beta-D-ribosyl)imidazole-4-carboxamido]succinate = 5-amino-1-(5-phospho-beta-D-ribosyl)imidazole-4-carboxamide + fumarate [RHEA:23920]
  N(6)-(1,2-dicarboxyethyl)-AMP = fumarate + AMP [RHEA:16853]
